Escherichia coli Nissle 1917: enzymatic reactions outside pathways, EC 4.3

Source: ECOL316435-WGSCyc

Reactions:
- canavaninosuccinate <=> L-canavanine + fumarate (EC 4.3.2.1; RXN-22)
   enzyme: Argininosuccinate lyase, encoded by GNBM-4092
- 2,3-diaminopropanoate + H2O <=> H+ + 2 ammonia + pyruvate (EC 4.3.1.15; 4.3.1.15-RXN)
   enzyme: Putative diaminopropionate ammonia-lyase, encoded by GNBM-2943
- L-threonine <=> H+ + 2-oxobutanoate + ammonia (EC 4.3.1.19; THREDEHYD-RXN)
   enzyme: Threonine dehydratase, catabolic, encoded by GNBM-1327
   enzyme: Threonine dehydratase biosynthetic, encoded by GNBM-3558
